UDP-alpha-D-glucuronate biosynthesis in Acinetobacter suaedae

Class: Nucleotide-sugar biosynthesis. Proteins placed by automatic annotation (unreviewed entries).

Sub-pathway: UDP-alpha-D-glucuronate from UDP-alpha-D-glucose
Step 1 of 1: UDP-glucose 6-dehydrogenase (EC 1.1.1.22). Genes: F2A31_02845 (A0A5P1UP48)
  UDP-alpha-D-glucose + 2 NAD(+) + H2O = UDP-alpha-D-glucuronate + 2 NADH + 3 H(+) [RHEA:23596]
